L-cysteine biosynthesis in Aquipseudomonas ullengensis

Class: Amino-acid biosynthesis. Proteins placed by automatic annotation (unreviewed entries).

Sub-pathway: L-cysteine from L-serine
Step 2 of 2: cysteine synthase (EC 2.5.1.47). Genes: cysM (H3H51_19825, A0A7W4LQ68), cysK (H3H51_08835, A0A7W4QE13)
  O-acetyl-L-serine + hydrogen sulfide = L-cysteine + acetate [RHEA:14829]
